Acetyl-CoA biosynthesis in Streptomyces zagrosensis

Class: Metabolic intermediate biosynthesis. Proteins placed by automatic annotation (unreviewed entries).

Sub-pathway: acetyl-CoA from acetate
Step 1 of 2: acetate kinase (EC 2.7.2.1). Genes: ackA (FHS42_002882, A0A7W9Q8X4)
  acetate + ATP = acetyl phosphate + ADP [RHEA:11352]
Step 2 of 2: phosphate acetyltransferase (EC 2.3.1.8). Genes: FHS42_002883 (A0A7W9Q9G1)
  acetyl-CoA + phosphate = acetyl phosphate + CoA [RHEA:19521]
